Sulfur metabolism in Castor canadensis

Class: Energy metabolism. Proteins placed by automatic annotation (unreviewed entries).

Other members. Genes: Suox (A0AC58NDF6)
